MapMan bin: Lipid metabolism > glycerolipid biosynthesis > phosphatidylethanolamine > CDP-ethanolamine pathway > aminoalcohol phosphotransferase
Species: Populus trichocarpa
Database: MapMan bin assignment (PLAZA 5.0)
Identifier: 5.2.4.1.4
Parent bin: Lipid metabolism > glycerolipid biosynthesis > phosphatidylethanolamine > CDP-ethanolamine pathway

Genes assigned to this bin (3):
- LOC127905699 (choline/ethanolaminephosphotransferase 1-like)
- LOC7485925 (choline/ethanolaminephosphotransferase 1)
- LOC7489388 (choline/ethanolaminephosphotransferase 1)
